A KEGG organism pathway
Organism: Pseudomonas vesperimontis (Prokaryotes > Bacteria > other Gammaproteobacteria > Pseudomonas)
Derived from the reference map by orthology, which does not show that the pathway is active here.
Only part of this genome's gene assignments is listed here.

[Reactions]
  trans-Hexadec-2-enoyl-CoA <=> (S)-3-Hydroxyhexadecanoyl-CoA. (S)-3-Hydroxyhexadecanoyl-CoA <=> trans-Hexadec-2-enoyl-CoA + H2O (R04738, EC 4.2.1.17). Catalysed by 3-hydroxyacyl-CoA dehydrogenase / enoyl-CoA hydratase / 3-hydroxybutyryl-CoA epimerase / enoyl-CoA isomerase: fadB (WOB24_06910).
  (S)-3-Hydroxyhexadecanoyl-CoA <=> 3-Oxopalmitoyl-CoA. (S)-3-Hydroxyhexadecanoyl-CoA + NAD+ <=> 3-Oxopalmitoyl-CoA + NADH + H+ (R04737, EC 1.1.1.35). Catalysed by 3-hydroxyacyl-CoA dehydrogenase / enoyl-CoA hydratase / 3-hydroxybutyryl-CoA epimerase / enoyl-CoA isomerase: fadB.
  trans-Tetradec-2-enoyl-CoA <=> (S)-3-Hydroxytetradecanoyl-CoA. (S)-3-Hydroxytetradecanoyl-CoA <=> trans-Tetradec-2-enoyl-CoA + H2O (R04740, EC 4.2.1.17). Catalysed by 3-hydroxyacyl-CoA dehydrogenase / enoyl-CoA hydratase / 3-hydroxybutyryl-CoA epimerase / enoyl-CoA isomerase: fadB.
  (S)-3-Hydroxytetradecanoyl-CoA <=> 3-Oxotetradecanoyl-CoA. (S)-3-Hydroxytetradecanoyl-CoA + NAD+ <=> 3-Oxotetradecanoyl-CoA + NADH (R04739, EC 1.1.1.35). Catalysed by 3-hydroxyacyl-CoA dehydrogenase / enoyl-CoA hydratase / 3-hydroxybutyryl-CoA epimerase / enoyl-CoA isomerase: fadB.
  2-trans-Dodecenoyl-CoA <=> (S)-3-Hydroxydodecanoyl-CoA. (S)-3-Hydroxydodecanoyl-CoA <=> 2-trans-Dodecenoyl-CoA + H2O (R04170, EC 4.2.1.17). Catalysed by 3-hydroxyacyl-CoA dehydrogenase / enoyl-CoA hydratase / 3-hydroxybutyryl-CoA epimerase / enoyl-CoA isomerase: fadB.
  (S)-3-Hydroxydodecanoyl-CoA <=> 3-Oxododecanoyl-CoA. (S)-3-Hydroxydodecanoyl-CoA + NAD+ <=> 3-Oxododecanoyl-CoA + NADH + H+ (R04741, EC 1.1.1.35). Catalysed by 3-hydroxyacyl-CoA dehydrogenase / enoyl-CoA hydratase / 3-hydroxybutyryl-CoA epimerase / enoyl-CoA isomerase: fadB.
  trans-Dec-2-enoyl-CoA <=> (S)-Hydroxydecanoyl-CoA. (S)-Hydroxydecanoyl-CoA <=> trans-Dec-2-enoyl-CoA + H2O (R04744, EC 4.2.1.17). Catalysed by 3-hydroxyacyl-CoA dehydrogenase / enoyl-CoA hydratase / 3-hydroxybutyryl-CoA epimerase / enoyl-CoA isomerase: fadB.
  trans-Oct-2-enoyl-CoA <=> (S)-3-Hydroxyoctanoyl-CoA. (S)-3-Hydroxyoctanoyl-CoA <=> trans-Oct-2-enoyl-CoA + H2O (R04746, EC 4.2.1.17). Catalysed by 3-hydroxyacyl-CoA dehydrogenase / enoyl-CoA hydratase / 3-hydroxybutyryl-CoA epimerase / enoyl-CoA isomerase: fadB.
  (S)-3-Hydroxyoctanoyl-CoA <=> 3-Oxooctanoyl-CoA. (S)-3-Hydroxyoctanoyl-CoA + NAD+ <=> 3-Oxooctanoyl-CoA + NADH + H+ (R04745, EC 1.1.1.35). Catalysed by 3-hydroxyacyl-CoA dehydrogenase / enoyl-CoA hydratase / 3-hydroxybutyryl-CoA epimerase / enoyl-CoA isomerase: fadB.
  trans-Hex-2-enoyl-CoA <=> (S)-Hydroxyhexanoyl-CoA. (S)-Hydroxyhexanoyl-CoA <=> trans-Hex-2-enoyl-CoA + H2O (R04749, EC 4.2.1.17). Catalysed by 3-hydroxyacyl-CoA dehydrogenase / enoyl-CoA hydratase / 3-hydroxybutyryl-CoA epimerase / enoyl-CoA isomerase: fadB.
  (S)-Hydroxyhexanoyl-CoA <=> 3-Oxohexanoyl-CoA. (S)-Hydroxyhexanoyl-CoA + NAD+ <=> 3-Oxohexanoyl-CoA + NADH + H+ (R04748, EC 1.1.1.35). Catalysed by 3-hydroxyacyl-CoA dehydrogenase / enoyl-CoA hydratase / 3-hydroxybutyryl-CoA epimerase / enoyl-CoA isomerase: fadB.
  Crotonoyl-CoA <=> (S)-3-Hydroxybutanoyl-CoA. (S)-3-Hydroxybutanoyl-CoA <=> Crotonoyl-CoA + H2O (R03026, EC 4.2.1.17). Catalysed by 3-hydroxyacyl-CoA dehydrogenase / enoyl-CoA hydratase / 3-hydroxybutyryl-CoA epimerase / enoyl-CoA isomerase: fadB.
  (S)-3-Hydroxybutanoyl-CoA <=> Acetoacetyl-CoA. (S)-3-Hydroxybutanoyl-CoA + NAD+ <=> Acetoacetyl-CoA + NADH + H+ (R01975, EC 1.1.1.35). Catalysed by 3-hydroxyacyl-CoA dehydrogenase / enoyl-CoA hydratase / 3-hydroxybutyryl-CoA epimerase / enoyl-CoA isomerase: fadB.
  Hexadecanoic acid <=> Palmitoyl-CoA. ATP + Hexadecanoic acid + CoA <=> AMP + Palmitoyl-CoA + Diphosphate (R01280, EC 6.2.1.3). Catalysed by long-chain-fatty-acid---CoA ligase: WOB24_02850, fadD1 (WOB24_12810), fadD2 (WOB24_12815).
  (S)-3-Hydroxybutanoyl-CoA <=> (R)-3-Hydroxybutanoyl-CoA (R03276, EC 5.1.2.3). Catalysed by 3-hydroxyacyl-CoA dehydrogenase / enoyl-CoA hydratase / 3-hydroxybutyryl-CoA epimerase / enoyl-CoA isomerase: fadB.
  cis,cis-3,6-Dodecadienoyl-CoA <=> trans,cis-Lauro-2,6-dienoyl-CoA (R04756, EC 5.3.3.8). Catalysed by 3-hydroxyacyl-CoA dehydrogenase / enoyl-CoA hydratase / 3-hydroxybutyryl-CoA epimerase / enoyl-CoA isomerase: fadB.

Name of this pathway: Fatty acid degradation - Pseudomonas vesperimontis
KEGG pathway pvq00071
Class: Metabolism > Lipid metabolism

[Modules complete in this genome]
  beta-Oxidation, acyl-CoA synthesis (M00086)
  beta-Oxidation (M00087)
